Pathway: Fanconi anemia pathway - Schizophyllum commune
KEGG pathway scm03460
Organism: Schizophyllum commune (Eukaryotes > Fungi > Basidiomycetes > Agaricomycetes)
Genes are placed on KEGG's reference pathway by orthology. The organism may not use every step.
Class: Genetic Information Processing > Replication and repair

## Interactions and regulation (reference wiring, genes placed by orthology)
Key: -> activation, -| inhibition, => induced expression, =| repressed expression, --- binding, -+- dissociation, ..> indirect effect, -/- lost interaction, ... state change.
SCHCODRAFT_02561678 -> SCHCODRAFT_02730130
the complex of SCHCODRAFT_02570532 + SCHCODRAFT_01148169 --- SCHCODRAFT_02526654/SCHCODRAFT_02605034/SCHCODRAFT_02606181
SCHCODRAFT_02526758 -> SCHCODRAFT_02636406

## Genes
SCHCODRAFT_02730130 (SCHCO_02730130): uncharacterized protein [K06640; EC 2.7.11.1]
SCHCODRAFT_02561678 (SCHCO_02561678): uncharacterized protein [K11137]
SCHCODRAFT_02491379 (SCHCO_02491379): WD40 repeat-like protein [K15361]
SCHCODRAFT_064762 (SCHCO_064762): uncharacterized protein [K08775]
SCHCODRAFT_02526758 (SCHCO_02526758): uncharacterized protein [K15363; EC 3.1.21.-, 3.1.4.1]
SCHCODRAFT_02636406 (SCHCO_02636406): DNA mismatch repair protein MutL [K08734]
SCHCODRAFT_02486713 (SCHCO_02486713): DNA repair protein [K03515; EC 2.7.7.-]
SCHCODRAFT_02744535 (SCHCO_02744535): uncharacterized protein [K02350; EC 2.7.7.7]
SCHCODRAFT_02542579 (SCHCO_02542579): DNA/RNA polymerase [K03509; EC 2.7.7.7]
SCHCODRAFT_02703092 (SCHCO_02703092): DNA/RNA polymerase [K03511; EC 2.7.7.7]
SCHCODRAFT_01148169 (SCHCO_01148169): prokaryotic type I DNA topoisomerase [K03165; EC 5.6.2.1]
SCHCODRAFT_02570532 (SCHCO_02570532): ATP-dependent DNA helicase [K10901; EC 5.6.2.4]
SCHCODRAFT_02526654 (SCHCO_02526654): replication factor-a protein [K07466]
SCHCODRAFT_02605034 (SCHCO_02605034): replication protein A, subunit RPA32 [K10739]
SCHCODRAFT_02606181 (SCHCO_02606181): uncharacterized protein [K10740]
SCHCODRAFT_02568997 (SCHCO_02568997): uncharacterized protein [K08991; EC 3.1.22.-]
SCHCODRAFT_02685428 (SCHCO_02685428): uncharacterized protein [K10882; EC 3.1.22.-]
SCHCODRAFT_02615163 (SCHCO_02615163): uncharacterized protein [K10848; EC 3.1.-.-]
SCHCODRAFT_02690968 (SCHCO_02690968): uncharacterized protein [K15078; EC 3.6.1.-]
